Lipoprotein biosynthesis (signal peptide cleavage) in Allosphingosinicella humi

Class: Protein modification. Proteins placed by automatic annotation (unreviewed entries).

Other members. Genes: lspA (DF286_02585, A0A2U2J0M9)
